Organism: Zoysia japonica ssp. nagirizaki
Source: MapMan bin assignment (PLAZA 5.0)

Genes assigned to this bin (2):
- Zjn_sc00043.1.g04450.1.sm.mkhc
- Zjn_sc00026.1.g00690.1.sm.mkhc

MapMan bin: Vesicle trafficking > ER export trafficking > vesicle tethering > TRAPP-I tethering complex > component TRAPPC1/BET5
Identifier: 22.1.3.1.1
Parent bin: Vesicle trafficking > ER export trafficking > vesicle tethering > TRAPP-I tethering complex
